MapMan bin: RNA homeostasis > mRNA surveillance pathways > Nonsense-Mediated Decay (NMD) pathway > effector protein *(SMG7)
Species: Solanum tuberosum
Database: MapMan bin assignment (Mercator4 v7, UniTato)
Identifier: 16.2.1.5
Parent bin: RNA homeostasis > mRNA surveillance pathways > Nonsense-Mediated Decay (NMD) pathway

Genes assigned to this bin (2):
- Soltu.DM.10G026650
- Soltu.DM.12G015890
